Reactions with no subsystem in alpha proteobacterium HIMB59 (part 1 of 2)
Subsystem of KBase model GCF_000299115.1, a genome-scale metabolic model of alpha proteobacterium HIMB59. It holds 197 reactions and 146 genes.

reaction | equation | compartment | EC | gene rule | PMID
rxn05250_c0: FACOAL160(ISO) | ATP + CoA + fa6 → PPi + AMP + fa6coa | cytosol | 6.2.1.3 | HIMB59_RS05265 and HIMB59_RS02575 | -
rxn10219_c0: isohexadecanoyl-1-acylglycerol-3-phosphate O-acyltransferase | fa6coa + 1-isohexadecanoyl-sn-glycerol 3-phosphate → CoA + H+ + 1,2-diisohexadecanoyl-sn-glycerol 3-phosphate | cytosol | 2.3.1.51 | HIMB59_RS03545 | -
rxn10225_c0: isohexadecanoyl-phosphatidate cytidylyltransferase | CTP + 1,2-diisohexadecanoyl-sn-glycerol 3-phosphate ⇌ PPi + H+ + CDP-1,2-diisohexadecanoylglycerol | cytosol | 2.7.7.41 | HIMB59_RS06200 | -
rxn10231_c0: isohexadecanoyl-CDPdiacylglycerol-serine O-phosphatidyltransferase | L-Serine + CDP-1,2-diisohexadecanoylglycerol → CMP + 2 H+ + Diisohexadecanoylphosphatidylserine | cytosol | 2.7.8.8 | HIMB59_RS07245 | -
rxn10237_c0: isohexadecanoyl-phosphatidylserine decarboxylase | 2 H+ + Diisohexadecanoylphosphatidylserine ⇌ CO2 + Diisohexadecanoylphosphatidylethanolamine | cytosol | 4.1.1.65 | HIMB59_RS07250 | -
rxn10264_c0: isohexadecanoyl-CDPdiacylglycerol:sn-glycerol-3-phosphate 3-phosphatidyltransferase | Glycerol-3-phosphate + CDP-1,2-diisohexadecanoylglycerol ⇌ CMP + Diisohexadecanoylphosphatidylglycerophosphate | cytosol | 2.7.8.5 | HIMB59_RS03975 | -
rxn10210_c0: isohexadecanoyl-glycerol-3-phosphate O-acyltransferase | Glycerol-3-phosphate + fa6coa → CoA + 1-isohexadecanoyl-sn-glycerol 3-phosphate | cytosol | 2.3.1.15 | HIMB59_RS07060 and HIMB59_RS06930 | -
rxn05456_c0: 14-methyl-pentadecanoyl-ACP:[acyl-carrier-protein] transferase | CoA + 2 H+ + 14-methyl-pentadecanoyl-ACP ⇌ fa6coa + ACP | cytosol | 2.3.1.0 | HIMB59_RS07155 | -
rxn05457_c0: [Acyl-carrier-protein] acetyltransferase | CoA + Myristoyl-ACP ⇌ Myristoyl-CoA + ACP | cytosol | - | HIMB59_RS07155 | -
rxn10203_c0: myristoyl-glycerol-3-phosphate O-acyltransferase | Glycerol-3-phosphate + Myristoyl-CoA → CoA + 1-tetradecanoyl-sn-glycerol 3-phosphate | cytosol | 2.3.1.15 | HIMB59_RS07060 and HIMB59_RS06930 | -
rxn10212_c0: myristoyl-1-acylglycerol-3-phosphate O-acyltransferase | H+ + Myristoyl-CoA + 1-tetradecanoyl-sn-glycerol 3-phosphate → CoA + 1,2-ditetradecanoyl-sn-glycerol 3-phosphate | cytosol | 2.3.1.51 | HIMB59_RS03545 | -
rxn05459_c0: stearyl-ACP:[acyl-carrier-protein] transferase | CoA + H+ + Octodecanoyl-ACP ⇌ strcoa + ACP | cytosol | 2.3.1.3 | HIMB59_RS07155 | -
rxn10213_c0: stearoyl-1-acylglycerol-3-phosphate O-acyltransferase | H+ + strcoa + 1-octadecanoyl-sn-glycerol 3-phosphate → CoA + 1,2-dioctadecanoyl-sn-glycerol 3-phosphate | cytosol | 2.3.1.51 | HIMB59_RS03545 | -
rxn05453_c0: 13-methyl-tetra-decanoyl-ACP:[acyl-carrier-protein] transferase | CoA + 2 H+ + 13-methyl-tetra-decanoyl-ACP ⇌ fa3coa + ACP | cytosol | 2.3.1.0 | HIMB59_RS07155 | -
rxn10208_c0: isopentadecanoyl-glycerol-3-phosphate O-acyltransferase | Glycerol-3-phosphate + fa3coa → CoA + 1-isopentadecanoyl-sn-glycerol 3-phosphate | cytosol | 2.3.1.15 | HIMB59_RS07060 and HIMB59_RS06930 | -
rxn10217_c0: isopentadecanoyl-1-acylglycerol-3-phosphate O-acyltransferase | fa3coa + 1-isopentadecanoyl-sn-glycerol 3-phosphate → CoA + H+ + 1,2-diisopentadecanoyl-sn-glycerol 3-phosphate | cytosol | 2.3.1.51 | HIMB59_RS03545 | -
rxn10223_c0: isopentadecanoyl-phosphatidate cytidylyltransferase | CTP + 1,2-diisopentadecanoyl-sn-glycerol 3-phosphate ⇌ PPi + H+ + CDP-1,2-diisopentadecanoylglycerol | cytosol | 2.7.7.41 | HIMB59_RS06200 | -
rxn10262_c0: isopentadecanoyl-CDPdiacylglycerol:sn-glycerol-3-phosphate 3-phosphatidyltransferase | Glycerol-3-phosphate + CDP-1,2-diisopentadecanoylglycerol ⇌ CMP + Diisopentadecanoylphosphatidylglycerophosphate | cytosol | 2.7.8.5 | HIMB59_RS03975 | -
rxn10229_c0: isopentadecanoyl-CDPdiacylglycerol-serine O-phosphatidyltransferase | L-Serine + CDP-1,2-diisopentadecanoylglycerol → CMP + 2 H+ + Diisopentadecanoylphosphatidylserine | cytosol | 2.7.8.8 | HIMB59_RS07245 | -
rxn10235_c0: isopentadecanoyl-phosphatidylserine decarboxylase | 2 H+ + Diisopentadecanoylphosphatidylserine ⇌ CO2 + Diisopentadecanoylphosphatidylethanolamine | cytosol | 4.1.1.65 | HIMB59_RS07250 | -
rxn05358_c0: 2-methylbutanoyl-CoA:[acyl-carrier-protein] transferase | 2-Methylbutyryl-CoA + ACP ⇌ CoA + H+ + 2-methylbutyryl-ACP | cytosol | 2.3.1.0 | HIMB59_RS07155 | -
rxn05359_c0: 4-methyl-3-oxo-hexanoyl-ACP:malonyl-[acyl-carrier-protein] C-acyltransferase (decarboxylating) | Malonyl-acyl-carrierprotein- + 2-methylbutyryl-ACP → CO2 + ACP + 4-methyl-3-oxo-hexanoyl-ACP | cytosol | 2.3.1.0 | HIMB59_RS07140 | -
rxn05408_c0: 2-methylpropionyl-CoA:[acyl-carrier-protein] transferase | Isobutyryl-CoA + ACP ⇌ CoA + H+ + isobutyryl-ACP | cytosol | 2.3.1.0 | HIMB59_RS07155 | -
rxn05409_c0: 2-methylpropionyl-ACP:malonyl-[acyl-carrier-protein] C-acyltransferase (decarboxylating) | Malonyl-acyl-carrierprotein- + isobutyryl-ACP → CO2 + ACP + 4-methyl-3-oxo-pentanoyl-ACP | cytosol | 2.3.1.0 | HIMB59_RS07140 | -
rxn05452_c0: 14-methyl-hexa-decanoyl-ACP:[acyl-carrier-protein] transferase | CoA + 2 H+ + 14-methyl-hexa-decanoyl-ACP ⇌ fa12coa + ACP | cytosol | 2.3.1.0 | HIMB59_RS07155 | -
rxn10215_c0: anteisoheptadecanoyl-1-acylglycerol-3-phosphate O-acyltransferase | fa12coa + 1-anteisoheptadecanoyl-sn-glycerol 3-phosphate → CoA + H+ + 1,2-dianteisoheptadecanoyl-sn-glycerol 3-phosphate | cytosol | 2.3.1.51 | HIMB59_RS03545 | -
rxn10221_c0: anteisoheptadecanoyl-phosphatidate cytidylyltransferase | CTP + 1,2-dianteisoheptadecanoyl-sn-glycerol 3-phosphate ⇌ PPi + H+ + CDP-1,2-dianteisoheptadecanoylglycerol | cytosol | 2.7.7.41 | HIMB59_RS06200 | -
rxn10227_c0: anteisoheptadecanoyl-CDPdiacylglycerol-serine O-phosphatidyltransferase | L-Serine + CDP-1,2-dianteisoheptadecanoylglycerol → CMP + 2 H+ + Dianteisoheptadecanoylphosphatidylserine | cytosol | 2.7.8.8 | HIMB59_RS07245 | -
rxn10233_c0: anteisoheptadecanoyl-phosphatidylserine decarboxylase | 2 H+ + Dianteisoheptadecanoylphosphatidylserine ⇌ CO2 + Dianteisoheptadecanoylphosphatidylethanolamine | cytosol | 4.1.1.65 | HIMB59_RS07250 | -
bio1_biomass: GramNegativeBiomass auto biomass | 35.5403 H2O + 40.1102 ATP + 0.00309647 NAD + 0.00309647 NADP + 0.00309647 CoA + 0.00309647 FAD + 0.00309647 Pyridoxal phosphate + 0.00309647 S-Adenosyl-L-methionine + 0.219088 L-Glutamate + 0.00309647 Heme + 0.00309647 Mn2+ + 0.50987 Glycine + 0.00309647 Zn2+ + 0.427934 L-Alanine + 0.135407 GTP + 0.285438 L-Lysine + 0.200831 L-Aspartate + 0.00309647 GSH + 0.00309647 Sulfate + 0.246697 L-Arginine + 0.0841036 CTP + 0.219088 L-Glutamine + 0.179456 L-Serine + 0.00309647 TPP + 0.00309647 Cu2+ + 0.127801 L-Methionine + 0.0908319 UTP + 0.00309647 Ca2+ + 0.0472019 L-Tryptophan + 0.154519 L-Phenylalanine + 0.120677 L-Tyrosine + 0.0761465 L-Cysteine + 0.00309647 Tetrahydrofolate + 0.00309647 Cl- + 0.375389 L-Leucine + 0.021696 dATP + 0.00309647 Putrescine + 0.0792636 L-Histidine + 0.184355 L-Proline + 0.200831 L-Asparagine + 0.00309647 Co2+ + 0.352233 L-Valine + 0.211073 L-Threonine + 0.00309647 Calomide + 0.00309647 10-Formyltetrahydrofolate + 0.00309647 K+ + 0.00309647 Riboflavin + 0.0103512 dGTP + 0.00309647 Mg + 0.00309647 Spermidine + 0.241799 L-Isoleucine + 0.00309647 5-Methyltetrahydrofolate + 0.0103512 dCTP + 0.021696 TTP + 0.00309647 Siroheme + 0.0250106 Bactoprenyl diphosphate + 0.00309647 Fe2+ + 0.00309647 fe3 + 0.00309647 ACP + 0.00309647 2-Demethylmenaquinone 8 + 0.0250106 core oligosaccharide lipid A + 0.00309647 Menaquinone 8 + 0.010648 phosphatidylethanolamine dioctadecanoyl + 0.010648 Phosphatidylglycerol dioctadecanoyl + 0.00309647 Ubiquinone-8 + 0.0250106 Peptidoglycan polymer (n subunits) + 0.010648 Diisoheptadecanoylphosphatidylethanolamine + 0.010648 Dianteisoheptadecanoylphosphatidylethanolamine + 0.010648 Diisoheptadecanoylphosphatidylglycerol + 0.010648 Dianteisoheptadecanoylphosphatidylglycerol + 0.010648 Stearoylcardiolipin (B. subtilis) + 0.010648 Isoheptadecanoylcardiolipin (B. subtilis) + 0.010648 Anteisoheptadecanoylcardiolipin (B. subtilis) + Protein biosynthesis + DNA replication + RNA transcription → 40 ADP + 39.9969 Phosphate + 0.484612 PPi + 40 H+ + 0.00309647 Dimethylbenzimidazole + 0.00309647 Cobinamide + Biomass + 0.00309647 apo-ACP + 0.0250106 Peptidoglycan polymer (n-1 subunits) | cytosol | - | - | -
rxn10199_c0: Peptidoglycan subunit synthesis | Undecaprenyl-diphospho-N-acetylmuramoyl--N-acetylglucosamine-L-ala-D-glu-meso-2-6-diaminopimeloyl-D-ala-D-ala + Peptidoglycan polymer (n-1 subunits) ⇌ Bactoprenyl diphosphate + Peptidoglycan polymer (n subunits) | cytosol | - | HIMB59_RS05200 | -
rxn10260_c0: anteisoheptadecanoyl-CDPdiacylglycerol:sn-glycerol-3-phosphate 3-phosphatidyltransferase | Glycerol-3-phosphate + CDP-1,2-dianteisoheptadecanoylglycerol ⇌ CMP + Dianteisoheptadecanoylphosphatidylglycerophosphate | cytosol | 2.7.8.5 | HIMB59_RS03975 | -
rxn10266_c0: anteisoheptadecanoyl-Phosphatidylglycerophosphate phosphohydrolase | H2O + Dianteisoheptadecanoylphosphatidylglycerophosphate → Phosphate + H+ + Dianteisoheptadecanoylphosphatidylglycerol | cytosol | 3.1.3.27 | - | -
rxn10338_c0: anteisoheptadecanoyl-cardiolipin synthase | 2 Dianteisoheptadecanoylphosphatidylglycerol → Glycerol + Anteisoheptadecanoylcardiolipin (B. subtilis) | cytosol | - | - | -
rxn10206_c0: anteisoheptadecanoyl-glycerol-3-phosphate O-acyltransferase | Glycerol-3-phosphate + fa12coa → CoA + 1-anteisoheptadecanoyl-sn-glycerol 3-phosphate | cytosol | 2.3.1.15 | HIMB59_RS07060 and HIMB59_RS06930 | -
rxn05451_c0: 12-methyl-tetra-decanoyl-ACP:[acyl-carrier-protein] transferase | CoA + 2 H+ + 12-methyl-tetra-decanoyl-ACP ⇌ fa4coa + ACP | cytosol | 2.3.1.0 | HIMB59_RS07155 | -
rxn10209_c0: anteisopentadecanoyl-glycerol-3-phosphate O-acyltransferase | Glycerol-3-phosphate + fa4coa → CoA + 1-anteisopentadecanoyl-sn-glycerol 3-phosphate | cytosol | 2.3.1.15 | HIMB59_RS07060 and HIMB59_RS06930 | -
rxn10218_c0: anteisopentadecanoyl-1-acylglycerol-3-phosphate O-acyltransferase | fa4coa + 1-anteisopentadecanoyl-sn-glycerol 3-phosphate → CoA + H+ + 1,2-dianteisopentadecanoyl-sn-glycerol 3-phosphate | cytosol | 2.3.1.51 | HIMB59_RS03545 | -
rxn10224_c0: anteisopentadecanoyl-phosphatidate cytidylyltransferase | CTP + 1,2-dianteisopentadecanoyl-sn-glycerol 3-phosphate ⇌ PPi + H+ + CDP-1,2-dianteisopentadecanoylglycerol | cytosol | 2.7.7.41 | HIMB59_RS06200 | -
rxn10230_c0: anteisopentadecanoyl-CDPdiacylglycerol-serine O-phosphatidyltransferase | L-Serine + CDP-1,2-dianteisopentadecanoylglycerol → CMP + 2 H+ + Dianteisopentadecanoylphosphatidylserine | cytosol | 2.7.8.8 | HIMB59_RS07245 | -
rxn10236_c0: anteisopentadecanoyl-phosphatidylserine decarboxylase | 2 H+ + Dianteisopentadecanoylphosphatidylserine ⇌ CO2 + Dianteisopentadecanoylphosphatidylethanolamine | cytosol | 4.1.1.65 | HIMB59_RS07250 | -
rxn10263_c0: anteisopentadecanoyl-CDPdiacylglycerol:sn-glycerol-3-phosphate 3-phosphatidyltransferase | Glycerol-3-phosphate + CDP-1,2-dianteisopentadecanoylglycerol ⇌ CMP + Dianteisopentadecanoylphosphatidylglycerophosphate | cytosol | 2.7.8.5 | HIMB59_RS03975 | -
rxn05455_c0: 12-methyl-tridecanoyl-ACP:[acyl-carrier-protein] transferase | CoA + 2 H+ + 12-methyl-tridecanoyl-ACP ⇌ fa1coa + ACP | cytosol | 2.3.1.0 | HIMB59_RS07155 | -
rxn10216_c0: isotetradecanoyl-1-acylglycerol-3-phosphate O-acyltransferase | fa1coa + 1-isotetradecanoyl-sn-glycerol 3-phosphate → CoA + H+ + 1,2-diisotetradecanoyl-sn-glycerol 3-phosphate | cytosol | 2.3.1.51 | HIMB59_RS03545 | -
rxn10222_c0: isotetradecanoyl-phosphatidate cytidylyltransferase | CTP + 1,2-diisotetradecanoyl-sn-glycerol 3-phosphate ⇌ PPi + H+ + CDP-1,2-diisotetradecanoylglycerol | cytosol | 2.7.7.41 | HIMB59_RS06200 | -
rxn10228_c0: isotetradecanoyl-CDPdiacylglycerol-serine O-phosphatidyltransferase | L-Serine + CDP-1,2-diisotetradecanoylglycerol → CMP + 2 H+ + Diisotetradecanoylphosphatidylserine | cytosol | 2.7.8.8 | HIMB59_RS07245 | -
rxn10234_c0: isotetradecanoyl-phosphatidylserine decarboxylase | 2 H+ + Diisotetradecanoylphosphatidylserine ⇌ CO2 + Diisotetradecanoylphosphatidylethanolamine | cytosol | 4.1.1.65 | HIMB59_RS07250 | -
rxn10261_c0: isotetradecanoyl-CDPdiacylglycerol:sn-glycerol-3-phosphate 3-phosphatidyltransferase | Glycerol-3-phosphate + CDP-1,2-diisotetradecanoylglycerol ⇌ CMP + Diisotetradecanoylphosphatidylglycerophosphate | cytosol | 2.7.8.5 | HIMB59_RS03975 | -
rxn10207_c0: isotetradecanoyl-glycerol-3-phosphate O-acyltransferase | Glycerol-3-phosphate + fa1coa → CoA + 1-isotetradecanoyl-sn-glycerol 3-phosphate | cytosol | 2.3.1.15 | HIMB59_RS07060 and HIMB59_RS06930 | -
rxn05454_c0: 15-methyl-hexa-decanoyl-ACP:[acyl-carrier-protein] transferase | CoA + 2 H+ + 15-methyl-hexa-decanoyl-ACP ⇌ fa11coa + ACP | cytosol | 2.3.1.0 | HIMB59_RS07155 | -
rxn10205_c0: isoheptadecanoyl-glycerol-3-phosphate O-acyltransferase | Glycerol-3-phosphate + fa11coa → CoA + 1-isoheptadecanoyl-sn-glycerol 3-phosphate | cytosol | 2.3.1.15 | HIMB59_RS07060 and HIMB59_RS06930 | -
rxn10214_c0: isoheptadecanoyl-1-acylglycerol-3-phosphate O-acyltransferase | fa11coa + 1-isoheptadecanoyl-sn-glycerol 3-phosphate → CoA + H+ + 1,2-diisoheptadecanoyl-sn-glycerol 3-phosphate | cytosol | 2.3.1.51 | HIMB59_RS03545 | -
rxn10220_c0: isoheptadecanoyl-phosphatidate cytidylyltransferase | CTP + 1,2-diisoheptadecanoyl-sn-glycerol 3-phosphate ⇌ PPi + H+ + CDP-1,2-diisoheptadecanoylglycerol | cytosol | 2.7.7.41 | HIMB59_RS06200 | -
rxn10226_c0: isoheptadecanoyl-CDPdiacylglycerol-serine O-phosphatidyltransferase | L-Serine + CDP-1,2-diisoheptadecanoylglycerol → CMP + 2 H+ + Diisoheptadecanoylphosphatidylserine | cytosol | 2.7.8.8 | HIMB59_RS07245 | -
rxn10232_c0: isoheptadecanoyl-phosphatidylserine decarboxylase | 2 H+ + Diisoheptadecanoylphosphatidylserine ⇌ CO2 + Diisoheptadecanoylphosphatidylethanolamine | cytosol | 4.1.1.65 | HIMB59_RS07250 | -
rxn10259_c0: isoheptadecanoyl-CDPdiacylglycerol:sn-glycerol-3-phosphate 3-phosphatidyltransferase | Glycerol-3-phosphate + CDP-1,2-diisoheptadecanoylglycerol ⇌ CMP + Diisoheptadecanoylphosphatidylglycerophosphate | cytosol | 2.7.8.5 | HIMB59_RS03975 | -
rxn10265_c0: isoheptadecanoyl-Phosphatidylglycerophosphate phosphohydrolase | H2O + Diisoheptadecanoylphosphatidylglycerophosphate → Phosphate + H+ + Diisoheptadecanoylphosphatidylglycerol | cytosol | 3.1.3.27 | - | -
rxn10337_c0: isoheptadecanoyl-cardiolipin synthase | 2 Diisoheptadecanoylphosphatidylglycerol → Glycerol + Isoheptadecanoylcardiolipin (B. subtilis) | cytosol | - | - | -
rxn05383_c0: 3-methylbutanoyl-CoA:[acyl-carrier-protein] transferase | Isovaleryl-CoA + ACP ⇌ CoA + H+ + isovaleryl-ACP | cytosol | 2.3.1.0 | HIMB59_RS07155 | -
rxn05384_c0: 3-methylbutanoyl-ACP:malonyl-[acyl-carrier-protein] C-acyltransferase (decarboxylating) | Malonyl-acyl-carrierprotein- + isovaleryl-ACP → CO2 + ACP + 5-methyl-3-oxo-hexanoyl-ACP | cytosol | 2.3.1.0 | HIMB59_RS07140 | -
rxn05385_c0: 5-methyl-3-oxo-hexanoyl-ACP:NADP+ oxidoreductase | NADPH + H+ + 5-methyl-3-oxo-hexanoyl-ACP ⇌ NADP + 5-methyl-3-hydroxy-hexanoyl-ACP | cytosol | 1.1.1.0 | HIMB59_RS04400 and HIMB59_RS04095 and HIMB59_RS03280 and HIMB59_RS01240 and HIMB59_RS07150 | -
rxn05386_c0: 5-methyl-3-hydroxy-hexanoyl-ACP hydro-lyase | 5-methyl-3-hydroxy-hexanoyl-ACP → H2O + 5-methyl-trans-hex-2-enoyl-ACP | cytosol | 4.2.1.0 | - | -
rxn05439_c0: 5-methyl-trans-hex-2-enoyl-ACP:NAD+ oxidoreductase (A-specific) | NADH + H+ + 5-methyl-trans-hex-2-enoyl-ACP → NAD + 5-methyl-hexanoyl-ACP | cytosol | 1.3.1.0 | HIMB59_RS02370 and HIMB59_RS04825 | -
rxn05388_c0: 5-methyl-hexanoyl-ACP:malonyl-[acyl-carrier-protein] C-acyltransferase (decarboxylating) | Malonyl-acyl-carrierprotein- + 5-methyl-hexanoyl-ACP → CO2 + ACP + 7-methyl-3-oxo-octanoyl-ACP | cytosol | 2.3.1.0 | HIMB59_RS07140 | -
rxn05389_c0: 7-methyl-3-oxo-octanoyl-ACP:NADP+ oxidoreductase | NADPH + H+ + 7-methyl-3-oxo-octanoyl-ACP ⇌ NADP + 7-methyl-3-hydroxy-octanoyl-ACP | cytosol | 1.1.1.0 | HIMB59_RS04400 and HIMB59_RS04095 and HIMB59_RS03280 and HIMB59_RS01240 and HIMB59_RS07150 | -
rxn05390_c0: 7-methyl-3-hydroxy-octanoyl-ACP hydro-lyase | 7-methyl-3-hydroxy-octanoyl-ACP → H2O + 7-methyl-trans-oct-2-enoyl-ACP | cytosol | 4.2.1.0 | - | -
rxn05440_c0: 7-methyl-trans-oct-2-enoyl-ACP:NAD+ oxidoreductase (A-specific) | NADH + H+ + 7-methyl-trans-oct-2-enoyl-ACP → NAD + 7-methyl-octanoyl-ACP | cytosol | 1.3.1.0 | HIMB59_RS02370 and HIMB59_RS04825 | -
rxn05392_c0: 7-methyl-octanoyl-ACP:malonyl-[acyl-carrier-protein] C-acyltransferase (decarboxylating) | Malonyl-acyl-carrierprotein- + 7-methyl-octanoyl-ACP → CO2 + ACP + 9-methyl-3-oxo-decanoyl-ACP | cytosol | 2.3.1.0 | HIMB59_RS07140 | -
rxn05393_c0: 9-methyl-3-oxo-decanoyl-ACP:NADP+ oxidoreductase | NADPH + H+ + 9-methyl-3-oxo-decanoyl-ACP ⇌ NADP + 9-methyl-3-hydroxy-decanoyl-ACP | cytosol | 1.1.1.0 | HIMB59_RS04400 and HIMB59_RS04095 and HIMB59_RS03280 and HIMB59_RS01240 and HIMB59_RS07150 | -
rxn05394_c0: 9-methyl-3-hydroxy-decanoyl-ACP hydro-lyase | 9-methyl-3-hydroxy-decanoyl-ACP → H2O + 9-methyl-trans-dec-2-enoyl-ACP | cytosol | 4.2.1.0 | - | -
rxn05441_c0: 9-methyl-trans-dec-2-enoyl-ACP:NAD+ oxidoreductase (A-specific) | NADH + H+ + 9-methyl-trans-dec-2-enoyl-ACP → NAD + 9-methyl-decanoyl-ACP | cytosol | 1.3.1.0 | HIMB59_RS02370 and HIMB59_RS04825 | -
rxn05396_c0: 9-methyl-decanoyl-ACP:malonyl-[acyl-carrier-protein] C-acyltransferase (decarboxylating) | Malonyl-acyl-carrierprotein- + 9-methyl-decanoyl-ACP → CO2 + ACP + 11-methyl-3-oxo-dodecanoyl-ACP | cytosol | 2.3.1.0 | HIMB59_RS07140 | -
rxn05397_c0: 11-methyl-3-oxo-dodecanoyl-ACP:NADP+ oxidoreductase | NADPH + H+ + 11-methyl-3-oxo-dodecanoyl-ACP ⇌ NADP + 11-methyl-3-hydroxy-dodecanoyl-ACP | cytosol | 1.1.1.0 | HIMB59_RS04400 and HIMB59_RS04095 and HIMB59_RS03280 and HIMB59_RS01240 and HIMB59_RS07150 | -
rxn05398_c0: 11-methyl-3-hydroxy-dodecanoyl-ACP hydro-lyase | 11-methyl-3-hydroxy-dodecanoyl-ACP → H2O + 11-methyl-trans-dodec-2-enoyl-ACP | cytosol | 4.2.1.0 | - | -
rxn05442_c0: 11-methyl-trans-dodec-2-enoyl-ACP:NAD+ oxidoreductase (A-specific) | NADH + H+ + 11-methyl-trans-dodec-2-enoyl-ACP → NAD + 11-methyl-dodecanoyl-ACP | cytosol | 1.3.1.0 | HIMB59_RS02370 and HIMB59_RS04825 | -
rxn05400_c0: 11-methyl-dodecanoyl-ACP:malonyl-[acyl-carrier-protein] C-acyltransferase (decarboxylating) | Malonyl-acyl-carrierprotein- + 11-methyl-dodecanoyl-ACP → CO2 + ACP + 13-methyl-3-oxo-tetra-decanoyl-ACP | cytosol | 2.3.1.0 | HIMB59_RS07140 | -
rxn05401_c0: 13-methyl-3-oxo-tetra-decanoyl-ACP:NADP+ oxidoreductase | NADPH + H+ + 13-methyl-3-oxo-tetra-decanoyl-ACP ⇌ NADP + 13-methyl-3-hydroxy-tetra-decanoyl-ACP | cytosol | 1.1.1.0 | HIMB59_RS04400 and HIMB59_RS04095 and HIMB59_RS03280 and HIMB59_RS01240 and HIMB59_RS07150 | -
rxn05402_c0: 13-methyl-3-hydroxy-tetra-decanoyl-ACP hydro-lyase | 13-methyl-3-hydroxy-tetra-decanoyl-ACP → H2O + 13-methyl-trans-tetra-dec-2-enoyl-ACP | cytosol | 4.2.1.0 | - | -
rxn05443_c0: 13-methyl-trans-tetra-dec-2-enoyl-ACP:NAD+ oxidoreductase (A-specific) | NADH + H+ + 13-methyl-trans-tetra-dec-2-enoyl-ACP → NAD + 13-methyl-tetra-decanoyl-ACP | cytosol | 1.3.1.0 | HIMB59_RS02370 and HIMB59_RS04825 | -
rxn05404_c0: 13-methyl-tetra-decanoyl-ACP:malonyl-[acyl-carrier-protein] C-acyltransferase (decarboxylating) | Malonyl-acyl-carrierprotein- + 13-methyl-tetra-decanoyl-ACP → CO2 + ACP + 15-methyl-3-oxo-hexa-decanoyl-ACP | cytosol | 2.3.1.0 | HIMB59_RS07140 | -
rxn05405_c0: 15-methyl-3-oxo-hexa-decanoyl-ACP:NADP+ oxidoreductase | NADPH + H+ + 15-methyl-3-oxo-hexa-decanoyl-ACP ⇌ NADP + 15-methyl-3-hydroxy-hexa-decanoyl-ACP | cytosol | 1.1.1.0 | HIMB59_RS04400 and HIMB59_RS04095 and HIMB59_RS03280 and HIMB59_RS01240 and HIMB59_RS07150 | -
rxn05406_c0: 15-methyl-3-hydroxy-hexa-decanoyl-ACP hydro-lyase | 15-methyl-3-hydroxy-hexa-decanoyl-ACP → H2O + 15-methyl-trans-hexa-dec-2-enoyl-ACP | cytosol | 4.2.1.0 | - | -
rxn05444_c0: 15-methyl-trans-hexa-dec-2-enoyl-ACP:NAD+ oxidoreductase (A-specific) | NADH + H+ + 15-methyl-trans-hexa-dec-2-enoyl-ACP → NAD + 15-methyl-hexa-decanoyl-ACP | cytosol | 1.3.1.0 | HIMB59_RS02370 and HIMB59_RS04825 | -
rxn05410_c0: 4-methyl-3-oxo-pentanoyl-ACP:NADP+ oxidoreductase | NADPH + H+ + 4-methyl-3-oxo-pentanoyl-ACP ⇌ NADP + 4-methyl-3-hydroxy-pentanoyl-ACP | cytosol | 1.1.1.0 | HIMB59_RS04400 and HIMB59_RS04095 and HIMB59_RS03280 and HIMB59_RS01240 and HIMB59_RS07150 | -
rxn05360_c0: 4-methyl-3-oxo-hexanoyl-ACP:NADP+ oxidoreductase | NADPH + H+ + 4-methyl-3-oxo-hexanoyl-ACP ⇌ NADP + 4-methyl-3-hydroxy-hexanoyl-ACP | cytosol | 1.1.1.0 | HIMB59_RS04400 and HIMB59_RS04095 and HIMB59_RS03280 and HIMB59_RS01240 and HIMB59_RS07150 | -
rxn05361_c0: 4-methyl-3-hydroxy-hexanoyl-ACP hydro-lyase | 4-methyl-3-hydroxy-hexanoyl-ACP → H2O + 4-methyl-trans-hex-2-enoyl-ACP | cytosol | 4.2.1.0 | - | -
rxn05433_c0: 4-methyl-trans-hex-2-enoyl-ACP:NAD+ oxidoreductase (A-specific) | NADH + H+ + 4-methyl-trans-hex-2-enoyl-ACP → NAD + 4-methyl-hexanoyl-ACP | cytosol | 1.3.1.0 | HIMB59_RS02370 and HIMB59_RS04825 | -
rxn05363_c0: 4-methyl-hexanoyl-ACP:malonyl-[acyl-carrier-protein] C-acyltransferase (decarboxylating) | Malonyl-acyl-carrierprotein- + 4-methyl-hexanoyl-ACP → CO2 + ACP + 6-methyl-3-oxo-octanoyl-ACP | cytosol | 2.3.1.0 | HIMB59_RS07140 | -
rxn05364_c0: 6-methyl-3-oxo-octanoyl-ACP:NADP+ oxidoreductase | NADPH + H+ + 6-methyl-3-oxo-octanoyl-ACP ⇌ NADP + 6-methyl-3-hydroxy-octanoyl-ACP | cytosol | 1.1.1.0 | HIMB59_RS04400 and HIMB59_RS04095 and HIMB59_RS03280 and HIMB59_RS01240 and HIMB59_RS07150 | -
rxn05365_c0: 6-methyl-3-hydroxy-octanoyl-ACP hydro-lyase | 6-methyl-3-hydroxy-octanoyl-ACP → H2O + 6-methyl-trans-oct-2-enoyl-ACP | cytosol | 4.2.1.0 | - | -
rxn05434_c0: 6-methyl-trans-oct-2-enoyl-ACP:NAD+ oxidoreductase (A-specific) | NADH + H+ + 6-methyl-trans-oct-2-enoyl-ACP → NAD + 6-methyl-octanoyl-ACP | cytosol | 1.3.1.0 | HIMB59_RS02370 and HIMB59_RS04825 | -
rxn05367_c0: 6-methyl-octanoyl-ACP:malonyl-[acyl-carrier-protein] C-acyltransferase (decarboxylating) | Malonyl-acyl-carrierprotein- + 6-methyl-octanoyl-ACP → CO2 + ACP + 8-methyl-3-oxo-decanoyl-ACP | cytosol | 2.3.1.0 | HIMB59_RS07140 | -
rxn05368_c0: 8-methyl-3-oxo-decanoyl-ACP:NADP+ oxidoreductase | NADPH + H+ + 8-methyl-3-oxo-decanoyl-ACP ⇌ NADP + 8-methyl-3-hydroxy-decanoyl-ACP | cytosol | 1.1.1.0 | HIMB59_RS04400 and HIMB59_RS04095 and HIMB59_RS03280 and HIMB59_RS01240 and HIMB59_RS07150 | -
rxn05369_c0: 8-methyl-3-hydroxy-decanoyl-ACP hydro-lyase | 8-methyl-3-hydroxy-decanoyl-ACP → H2O + 8-methyl-trans-dec-2-enoyl-ACP | cytosol | 4.2.1.0 | - | -
rxn05435_c0: 8-methyl-trans-dec-2-enoyl-ACP:NAD+ oxidoreductase (A-specific) | NADH + H+ + 8-methyl-trans-dec-2-enoyl-ACP → NAD + 8-methyl-decanoyl-ACP | cytosol | 1.3.1.0 | HIMB59_RS02370 and HIMB59_RS04825 | -